CMP-3-deoxy-D-manno-octulosonate biosynthesis in Zymobacter palmae

Class: Nucleotide-sugar biosynthesis. Proteins placed by automatic annotation (unreviewed entries).

Sub-pathway: CMP-3-deoxy-D-manno-octulosonate from 3-deoxy-D-manno-octulosonate and CTP
Step 1 of 1: 3-deoxy-manno-octulosonate cytidylyltransferase (EC 2.7.7.38). Genes: kdsB (ZBT109_1906, A0A348HGA0)
  3-deoxy-alpha-D-manno-oct-2-ulosonate + CTP = CMP-3-deoxy-beta-D-manno-octulosonate + diphosphate [RHEA:23448]
